MapMan bin: DNA damage response > DNA damage sensing and signalling > ATR pathway > ATR-ATRIP transducer kinase complex
Species: Zea mays
Database: MapMan bin assignment (MapMan store resource 537)
Identifier: 14.1.2.3
Parent bin: DNA damage response > DNA damage sensing and signalling > ATR pathway
Child terms with annotated genes: DNA damage response > DNA damage sensing and signalling > ATR pathway > ATR-ATRIP transducer kinase complex > kinase component ATR (1); DNA damage response > DNA damage sensing and signalling > ATR pathway > ATR-ATRIP transducer kinase complex > kinase co-activator component ATRIP (1)

DNA damage response > DNA damage sensing and signalling > ATR pathway > ATR-ATRIP transducer kinase complex > kinase component ATR (1):
- LOC103626462 (serine/threonine-protein kinase ATR)

DNA damage response > DNA damage sensing and signalling > ATR pathway > ATR-ATRIP transducer kinase complex > kinase co-activator component ATRIP (1):
LOC103654951
